Urea cycle in Corethrella appendiculata

Class: Nitrogen metabolism. Proteins placed by automatic annotation (unreviewed entries).

Sub-pathway: (N(omega)-L-arginino)succinate from L-aspartate and L-citrulline
Step 1 of 1: argininosuccinate synthase (EC 6.3.4.5). Genes: U5EV09
  L-citrulline + L-aspartate + ATP = 2-(N(omega)-L-arginino)succinate + AMP + diphosphate + H(+) [RHEA:10932]
